Organism: Saccharum spontaneum

Inferred computationally, by protein orthology, from the curated rice pathway; names of forms and residue numbers follow that pathway's proteins.

Steps in order:

Reaction 1: ent-copalyl diphosphate synthase
Inputs: geranylgeranyl diphosphate
Outputs: ent-copalyl diphosphate
Takes place in: plastid stroma
Catalysed by: Homologues of ent-kaurene synthase [chloroplast], ent-copalyl diphosphate synthase activity (EC 5.5.1.13)
Where:
  geranylgeranyl diphosphate = 2-trans,6-trans,10-trans-geranylgeranyl diphosphate
  ent-copalyl diphosphate = 5beta,9alpha,10alpha-labda-8(20),13-dien-15-yl diphosphate
  Homologues of ent-kaurene synthase = any of Sspon.01G0017910-2B, Sspon.01G0017910-3D
Next: step 2

Reaction 2: Ent-kaurene synthase
Inputs: ent-copalyl diphosphate [plastid stroma]
Outputs: PPi [chloroplast] + ent-kaur-16-ene [plastid stroma]
Catalysed by: Homologues of ent-kaurene synthase [chloroplast], ent-kaurene synthase activity (EC 4.2.3.19)
Where:
  ent-kaur-16-ene = ent-kaurene

Genes (4): Sspon.01G0017910-2B, Sspon.01G0017910-3D, Sspon.05G0002480-1P, Sspon.05G0002480-2C

These steps make up the pathway: Ent-kaurene biosynthesis
Plant Reactome R-SSP-1119348; GO: ent-kaurene biosynthetic process (GO:0033332)

Part of: Secondary metabolism